Murein Biosynthesis in Ferriphaselus amnicola OYT1
Subsystem of EMBL GEMs Ferriphaselus amnicola OYT1, a genome-scale metabolic model of Ferriphaselus amnicola OYT1. It holds 11 reactions and 7 genes.
The model file names no subsystems; reactions are grouped by the subsystem or pathway that their identifiers have in BiGG, VMH, KEGG or MetaCyc, so a group may be only a fragment of its pathway.

1. Murein D,D-carboxypeptidase (murein5p3p) (periplasm), EC 3.4.16.4
   H2O + Two linked disacharide pentapeptide and tripeptide murein units (uncrosslinked, middle of chain) → D-Alanine + Two linked disacharide tetrapeptide and tripeptide murein units (uncrosslinked, middle of chain)  (periplasm)
   Genes: WP_062626711.1 or WP_084612041.1

2. Murein polymerizing transglycosylase
   2 Undecaprenyl-diphospho-N-acetylmuramoyl-(N-acetylglucosamine)-L-ala-D-glu-meso-2,6-diaminopimeloyl-D-ala-D-ala [cytosol] → 2 H+ [cytosol] + 2 Undecaprenyl diphosphate [cytosol] + Two linked disacharide pentapeptide murein units (uncrosslinked, middle of chain) [periplasm]
   Genes: WP_062626562.1 or WP_062627458.1 or (WP_062626562.1 and WP_062627682.1)

3. Murein crosslinking transpeptidase 1A:(A2pm->D-ala) (periplasm)
   Two linked disacharide pentapeptide murein units (uncrosslinked, middle of chain) → D-Alanine + Two disacharide linked murein units, pentapeptide crosslinked tetrapeptide (A2pm->D-ala) (middle of chain)  (periplasm)
   Genes: WP_062625726.1 or WP_062626562.1 or WP_062627284.1

4. Murein D,D-carboxypeptidase (murein5px4p) (periplasm), EC 3.4.16.4
   H2O + Two disacharide linked murein units, pentapeptide crosslinked tetrapeptide (A2pm->D-ala) (middle of chain) → D-Alanine + Two disacharide linked murein units, tetrapeptide corsslinked tetrapeptide (A2pm->D-ala) (middle of chain)  (periplasm)
   Genes: WP_062626711.1 or WP_084612041.1

5. Murein crosslinking transpeptidase 1B:(A2pm->A2pm) (periplasm)
   Two linked disacharide pentapeptide murein units (uncrosslinked, middle of chain) → D-Alanyl-D-alanine + Two disacharide linked murein units, pentapeptide corsslinked tripeptide (A2pm->A2pm) (middle of chain)  (periplasm)
   Genes: WP_062626562.1

6. Murein L,D-carboxypeptidase (murein5px3p) (periplasm), EC 3.4.17.13
   H2O + Two disacharide linked murein units, pentapeptide corsslinked tripeptide (A2pm->A2pm) (middle of chain) → D-Alanyl-D-alanine + Two disacharide linked murein units, tripeptide crosslinked tripeptide (A2pm->A2pm) (middle of chain)  (periplasm)

7. Murein D,D-carboxypeptidase (murein5p5p) (periplasm), EC 3.4.16.4
   H2O + Two linked disacharide pentapeptide murein units (uncrosslinked, middle of chain) → D-Alanine + Two linked disacharide pentapeptide and tetrapeptide murein units (uncrosslinked, middle of chain)  (periplasm)
   Genes: WP_062626711.1 or WP_084612041.1

8. Murein D,D-carboxypeptidase (murein5p4p) (periplasm), EC 3.4.16.4
   H2O + Two linked disacharide pentapeptide and tetrapeptide murein units (uncrosslinked, middle of chain) → D-Alanine + Two linked disacharide tetrapeptide murein units (uncrosslinked, middle of chain)  (periplasm)
   Genes: WP_062626711.1 or WP_084612041.1

9. Murein polymerizing transglycosylase 2 (three linked units)
   Undecaprenyl-diphospho-N-acetylmuramoyl-(N-acetylglucosamine)-L-ala-D-glu-meso-2,6-diaminopimeloyl-D-ala-D-ala [cytosol] + Two linked disacharide pentapeptide murein units (uncrosslinked, middle of chain) [periplasm] → H+ [cytosol] + Undecaprenyl diphosphate [cytosol] + Three linked disacharide pentapeptide murein units (uncrosslinked, middle of chain) [periplasm]
   Genes: WP_062626562.1 or WP_062627458.1 or (WP_062626562.1 and WP_062627682.1)

10. Murein crosslinking transpeptidase 1A:(A2pm->D-ala) (periplasm)
   Three linked disacharide pentapeptide murein units (uncrosslinked, middle of chain) → 2 D-Alanine + Three disacharide linked murein units (pentapeptide crosslinked tetrapeptide (A2pm->D-ala) tetrapeptide corsslinked tetrapeptide (A2pm->D-ala)) (middle of chain)  (periplasm)
   Genes: WP_062625726.1 or WP_062626562.1 or WP_062627284.1

11. Murein D,D-carboxypeptidase (murein5px4px4p) (periplasm), EC 3.4.16.4
   H2O + Three disacharide linked murein units (pentapeptide crosslinked tetrapeptide (A2pm->D-ala) tetrapeptide corsslinked tetrapeptide (A2pm->D-ala)) (middle of chain) → D-Alanine + Three disacharide linked murein units (tetrapeptide crosslinked tetrapeptide (A2pm->D-ala) & tetrapeptide corsslinked tetrapeptide (A2pm->D-ala)) (middle of chain)  (periplasm)
   Genes: WP_062626711.1 or WP_084612041.1